Organism: Actinopolymorpha singaporensis DSM 22024, genome GCF_900104745.1 (Actinomycetota); 11 of 16 orthologous groups of one pathway present.

- GltA, Citrate synthase (COG0372; EC 2.3.3.16): BLU27_RS28020 (WP_092656743.1, 429 aa), BLU27_RS28165 (WP_092656789.1, 408 aa), BLU27_RS28170 (WP_197681610.1, 420 aa)
- AcnA, Aconitase A (COG1048; EC 4.2.1.3): BLU27_RS19560 (WP_092655120.1, 935 aa)
- Icd, Isocitrate dehydrogenase (COG0538; EC 1.1.1.42): BLU27_RS13965 (WP_092653971.1, 406 aa)
- LeuB, Isocitrate dehydrogenase (COG0473; EC 1.1.1.42): BLU27_RS08350 (WP_092652127.1, 376 aa), BLU27_RS26135 (WP_092656238.1, 351 aa)
- SucA, 2-oxoglutarate dehydrogenase complex, dehydrogenase (E1) component (COG0567; EC 1.2.4.2): BLU27_RS27365 (WP_092656536.1, 1273 aa)
- SucD, Succinyl-CoA synthetase, alpha subunit (COG0074; EC 6.2.1.5): BLU27_RS13910 (WP_092653951.1, 296 aa)
- SucC, Succinyl-CoA synthetase, beta subunit (COG0045; EC 6.2.1.5): BLU27_RS13905 (WP_092653949.1, 391 aa)
- SdhA, Succinate dehydrogenase, flavoprotein subunit (COG1053; EC 1.3.5.1): BLU27_RS22510 (WP_092655663.1, 665 aa), BLU27_RS28075 (WP_092656763.1, 604 aa)
- SdhB/FrdB, Succinate dehydrogenase, Fe-S protein subunit (COG0479; EC 1.3.5.1): BLU27_RS22505 (WP_092655662.1, 248 aa), BLU27_RS28080 (WP_092656765.1, 254 aa)
- FumC, Fumarase hydratase, class II (COG0114; EC 4.2.1.2): BLU27_RS28175 (WP_092656791.1, 466 aa)
- Mdh, Malate dehydrogenase (COG0039; EC 1.1.1.37): BLU27_RS13960 (WP_092653969.1, 322 aa), BLU27_RS17910 (WP_197681483.1, 319 aa)
Not found in this genome: AcnB (COG1049), IcdM (COG2838), TtdA (COG1951), FumA (COG1838), AllD (COG2055)

Pathway or system: TCA cycle.
